# Carbon fixation in photosynthetic organisms - Methylotenera mobilis
KEGG pathway mmb00710
Organism: Methylotenera mobilis (Prokaryotes > Bacteria > Betaproteobacteria > Methylotenera)
Projected from a reference pathway through KEGG orthologs, so not all of it need apply to this organism.
Class: Metabolism > Energy metabolism

Reductive pentose phosphate cycle (Calvin cycle) (module M00165, partly present)
1) CO2 + D-Ribulose 1,5-bisphosphate => 3-Phospho-D-glycerate. Reaction R00024. No gene is listed for this step.
2) 3-Phospho-D-glycerate => 3-Phospho-D-glyceroyl phosphate. ATP + 3-Phospho-D-glycerate <=> ADP + 3-Phospho-D-glyceroyl phosphate (R01512, EC 2.7.2.3). Catalysed by phosphoglycerate kinase: Mmol_1978.
3) 3-Phospho-D-glyceroyl phosphate => D-Glyceraldehyde 3-phosphate. D-Glyceraldehyde 3-phosphate + Orthophosphate + NAD+ <=> 3-Phospho-D-glyceroyl phosphate + NADH + H+ (R01061, EC 1.2.1.12). Catalysed by glyceraldehyde 3-phosphate dehydrogenase (phosphorylating): Mmol_1979.
4) D-Glyceraldehyde 3-phosphate <=> Glycerone phosphate (R01015, EC 5.3.1.1). Catalysed by triosephosphate isomerase (TIM): Mmol_1608, Mmol_1626.
5) D-Glyceraldehyde 3-phosphate + Glycerone phosphate => D-Fructose 1,6-bisphosphate. Reaction R01068. No gene is listed for this step.
6) D-Fructose 1,6-bisphosphate => D-Fructose 6-phosphate. Reaction R00762. No gene is listed for this step.
7) D-Fructose 6-phosphate + D-Glyceraldehyde 3-phosphate <=> D-Erythrose 4-phosphate + D-Xylulose 5-phosphate (R01067, EC 2.2.1.1). Catalysed by transketolase: Mmol_1980.
8) D-Erythrose 4-phosphate + Glycerone phosphate => Sedoheptulose 1,7-bisphosphate. Reaction R01829. No gene is listed for this step.
9) From the product of step 7: D-Erythrose 4-phosphate + D-Fructose 6-phosphate => Sedoheptulose 7-phosphate + D-Glyceraldehyde 3-phosphate. Sedoheptulose 7-phosphate + D-Glyceraldehyde 3-phosphate <=> D-Erythrose 4-phosphate + D-Fructose 6-phosphate (R08575, EC 2.2.1.2). Catalysed by transaldolase: Mmol_1339.
10) From the product of step 8: Sedoheptulose 1,7-bisphosphate => Sedoheptulose 7-phosphate. Reaction R01845. No gene is listed for this step.
11) Sedoheptulose 7-phosphate + D-Glyceraldehyde 3-phosphate <=> D-Ribose 5-phosphate + D-Xylulose 5-phosphate (R01641, EC 2.2.1.1). Catalysed by transketolase: Mmol_1980.
12) D-Ribose 5-phosphate <=> D-Ribulose 5-phosphate (R01056, EC 5.3.1.6). Catalysed by ribose 5-phosphate isomerase A: Mmol_0287, Mmol_1429.
13) From the product of step 11: D-Xylulose 5-phosphate => D-Ribulose 5-phosphate. D-Ribulose 5-phosphate <=> D-Xylulose 5-phosphate (R01529, EC 5.1.3.1). Catalysed by ribulose-phosphate 3-epimerase: Mmol_2239.
14) D-Ribulose 5-phosphate => D-Ribulose 1,5-bisphosphate. Reaction R01523. No gene is listed for this step.

Further reactions
(S)-Malate <=> Pyruvate + CO2. (S)-Malate + NADP+ <=> Pyruvate + CO2 + NADPH + H+ (R00216, EC 1.1.1.40). Catalysed by malate dehydrogenase (oxaloacetate-decarboxylating)(NADP+): Mmol_0756.
